Organism: Subdoligranulum variabile DSM 15176
Category: Metabolite Pathway / Metabolic
Propagated by homology from SMP0001902

Description:
GTP, produced in the nucleotide de novo biosyntheis pathway, interacts with a water molecule through a GTP cyclohydrolase resulting in a formate, hydrogen ion and a 7,8-dihydroneopterin 3'-triphosphate. The latter compound interacts with a water molecule through a dihydroneopterin triphosphate pyrophosphohydrolase resulting in the release of a pyrophosphate, a hydrogen ion and a 7,8-dihydroneopterin 3'-phosphate. The latter compound interacts with water spontaneously resulting in the release of a phosphate and a 7,8 dihydroneopterin. The latter compound interacts with a dihydroneopterin aldolase resulting in the release of a glycolaldehyde and a 6-hydroxymethyl-7,8-dihydropterin. This compound then is then diphosphorylated by reacting with a ATP driven 6-hydroxymethyl-7,8-dihydropterin pyrophosphokinase resulting in the release of a hydrogen ion, an AMP and 6-hydroxymethyl-7,8-dihydropterin diphosphate. GTP interacts with a cyclic pyranopterin monophosphate synthase resulting in the release of a diphosphate and a cyclic pyranopterin phosphate. The latter compound interacts with a thiocarboxylated small subunit of molybdopterin synthase (a protein) and a water molecule through a molybdopterin synthase resulting in the release of 4 hydrogen ions, 2 small subunits of molybdopterin synthase and a molybdopterin. The molybdopterin interacts with an ATP and a hydrogen ion through a molybdopterin adenylyltransferase resulting in the release of a diphosphate and a molybdopterin adenine dinucleotide. The latter compound is then metabolized by a hydrogen ion and a molybdate through a molybdopterin molybdenumtransferase resulting in the release of an AMP, a water molecule and a molybdopterin cofactor. The molybdopterin cofactor can procede to the guanylyl molybdenum cofactor biosynthesis pathway or it can be metabolized into a cytidylyl molybdenum cofactor by interacting with a CTP and a hydrogen ion through a molybdenym cofactor cytidylyltransferase resulting in the release of a pyrophosphate and a cytidyllyl molybdenum cofactor

Reactions among these elements:
1. Adenylyl-molybdopterin + Hydrogen Ion + Molybdate => Adenosine monophosphate + Water + molybdenum cofactor; enzyme: molybdopterin molybdenumtransferase

Proteins:
Chromosomal replication initiator protein DnaA; Mutator mutT protein; GTP 3',8-cyclase; Molybdopterin molybdenumtransferase

Genes in the diagram:
dnaA, mutX, SUBVAR_07053, SUBVAR_06489, moaA, SUBVAR_04279, SUBVAR_07028, SUBVAR_07244, SUBVAR_07247, tsf

Compounds and other labels in the diagram:
(2-amino-4-hydroxy-7,8-dihydropteridin-6-yl)methyl diphosphate; 6-hydroxymethyl-7,8-dihydropterin; 7,8-Dihydroneopterin; 7,8-dihydroneopterin 3'-phosphate; 7,8-dihydroneopterin 3'-triphosphate; Adenosine monophosphate; Adenosine triphosphate; Adenylyl-molybdopterin; Chromosomal replication initiator protein DnaA; Cyclic pyranopterin monophosphate; Cytidine triphosphate; Cytidylyl molybdenum cofactor; Elongation; Formic acid; Glycolaldehyde; Guanosine triphosphate; Hydrogen Ion; Magnesium; Molybdate; molybdenum cofactor; Molybdopterin; Phosphate; Protein; Pseudouridine; Pyrophosphate; thiocarboxylated small subunit of molybdopterin synthase; Water

Pathway: GTP Degradation and Molybdenum Cofactor Biosynthesis (SMP0457349)